L-valine biosynthesis in Theobroma umbraticum

Class: Amino-acid biosynthesis. Proteins placed by automatic annotation (unreviewed entries).

Sub-pathway: L-valine from pyruvate
Step 1 of 4: acetolactate synthase (EC 2.2.1.6). Genes: LOC110421927 (A0A6J1AY58)
  2 pyruvate + H(+) = (2S)-2-acetolactate + CO2 [RHEA:25249]
Step 2 of 4: ketol-acid reductoisomerase (NADP(+)) (EC 1.1.1.86); ketol-acid reductoisomerase [NAD(P)(+)] (EC 1.1.1.383). Genes: LOC110409816 (A0A6J0ZL57), LOC110424054 (A0A6J1B4S7)
  (2R)-2,3-dihydroxy-3-methylbutanoate + NADP(+) = (2S)-2-acetolactate + NADPH + H(+) [RHEA:22068]
  (2R,3R)-2,3-dihydroxy-3-methylpentanoate + NADP(+) = (S)-2-ethyl-2-hydroxy-3-oxobutanoate + NADPH + H(+) [RHEA:13493]
Step 3 of 4: dihydroxy-acid dehydratase (EC 4.2.1.9). Genes: LOC110422206 (A0A6J1AXI7)
  (2R,3R)-2,3-dihydroxy-3-methylpentanoate = (S)-3-methyl-2-oxopentanoate + H2O [RHEA:27694]
  (2R)-2,3-dihydroxy-3-methylbutanoate = 3-methyl-2-oxobutanoate + H2O [RHEA:24809]

Not placed at a step:
Other members. Genes: LOC110420119 (A0A6J1AP32), LOC110422347 (A0A6J1AYD7)
